A KEGG organism pathway
Organism: Ruminococcus albus (Prokaryotes > Bacteria > Clostridia > Ruminococcus)
Genes are placed on KEGG's reference pathway by orthology. The organism may not use every step.

[Reaction sequence 1]
(1) L-Arginine => Agmatine. L-Arginine <=> Agmatine + CO2 (R00566, EC 4.1.1.19). Catalysed by arginine decarboxylase: Rumal_1221.
(2) Agmatine => Putrescine. Agmatine + H2O <=> Putrescine + Urea (R01157, EC 3.5.3.11). Catalysed by agmatinase: Rumal_1229.
(3) New starting compound: S-Adenosyl-L-methionine => S-Adenosylmethioninamine. S-Adenosyl-L-methionine + H+ <=> S-Adenosylmethioninamine + CO2 (R00178, EC 4.1.1.50). Catalysed by S-adenosylmethionine decarboxylase: Rumal_1220.
(4) S-Adenosylmethioninamine + Putrescine => Spermidine. S-Adenosylmethioninamine + Putrescine <=> 5'-Methylthioadenosine + Spermidine (R01920, EC 2.5.1.16). Catalysed by spermidine synthase: Rumal_1226.

[Reaction sequence 2]
(1) L-Glutamate => L-Glutamyl 5-phosphate. ATP + L-Glutamate <=> ADP + L-Glutamyl 5-phosphate (R00239, EC 2.7.2.11). Catalysed by glutamate 5-kinase: Rumal_2954.
(2) L-Glutamyl 5-phosphate => L-Glutamate 5-semialdehyde. L-Glutamate 5-semialdehyde + Orthophosphate + NADP+ <=> L-Glutamyl 5-phosphate + NADPH + H+ (R03313, EC 1.2.1.41). Catalysed by glutamate-5-semialdehyde dehydrogenase: Rumal_2950.
(3) L-Glutamate 5-semialdehyde <=> (S)-1-Pyrroline-5-carboxylate. L-Glutamate 5-semialdehyde <=> (S)-1-Pyrroline-5-carboxylate + H2O (R03314). Non-enzymatic.
(4) (S)-1-Pyrroline-5-carboxylate <=> L-Proline. L-Proline + NADP+ <=> (S)-1-Pyrroline-5-carboxylate + NADPH + H+ (R01251, EC 1.5.1.2). Catalysed by pyrroline-5-carboxylate reductase: Rumal_2490.

[Further reactions]
* (S)-1-Pyrroline-5-carboxylate <=> L-Proline. L-Proline + NAD+ <=> (S)-1-Pyrroline-5-carboxylate + NADH + H+ (R01248, EC 1.5.1.2). Catalysed by pyrroline-5-carboxylate reductase: Rumal_2490.
* Putrescine => N-Acetylputrescine. Acetyl-CoA + Putrescine <=> CoA + N-Acetylputrescine (R01154, EC 2.3.1.57). Catalysed by diamine N-acetyltransferase: Rumal_1851.
* Agmatine => N1-[(S)-3-amino-3-carboxypropyl]agmatine. N1-[(S)-3-amino-3-carboxypropyl]agmatine + NADP+ + H2O <=> Agmatine + L-Aspartate 4-semialdehyde + NADPH + H+ (R13291, EC 1.5.1.55). Catalysed by carboxyaminopropylagmatine dehydrogenase: Rumal_1234.
* N1-[(S)-3-amino-3-carboxypropyl]agmatine => N1-(3-Aminopropyl)agmatine. N1-[(S)-3-amino-3-carboxypropyl]agmatine <=> N1-(3-Aminopropyl)agmatine + CO2 (R13284, EC 4.1.1.127). Catalysed by carboxyaminopropylagmatine decarboxylase: Rumal_2882.
* L-1-Pyrroline-3-hydroxy-5-carboxylate => Hydroxyproline. Hydroxyproline + NAD+ <=> L-1-Pyrroline-3-hydroxy-5-carboxylate + NADH + H+ (R03291, EC 1.5.1.2). Catalysed by pyrroline-5-carboxylate reductase: Rumal_2490.
* L-1-Pyrroline-3-hydroxy-5-carboxylate => Hydroxyproline. Hydroxyproline + NADP+ <=> L-1-Pyrroline-3-hydroxy-5-carboxylate + NADPH + H+ (R03293, EC 1.5.1.2). Catalysed by pyrroline-5-carboxylate reductase: Rumal_2490.

[Compounds on the reference map, across all species]
Peptide; S-Adenosyl-L-methionine; Pyruvate; L-Glutamate; Glyoxylate; L-Arginine; L-Ornithine; Urea; Putrescine; L-Proline; Agmatine; Sarcosine; p-Coumaroyl-CoA; Creatine; Spermidine; 4-Aminobutanoate; Feruloyl-CoA; 5-Aminopentanoate; N-Carbamoylputrescine; L-Aspartate 4-semialdehyde; Nitric oxide; 4-Aminobutyraldehyde; Guanidinoacetate; Spermine; D-Proline; Creatinine; Homocarnosine; 1,3-Diaminopropane; 4-Guanidinobutanoate; N-Carbamoylsarcosine; 5-Amino-2-oxopentanoic acid; S-Adenosylmethioninamine; Hydroxyproline; L-Glutamate 5-semialdehyde; N-Acetyl-L-glutamate 5-semialdehyde; Nopaline; Phosphocreatine; N-Methylhydantoin; 4-Guanidinobutanal; N-Acetylputrescine; 4-Acetamidobutanoate; 4-Guanidinobutanamide; Phosphoguanidinoacetate; L-Glutamyl 5-phosphate; N2-Succinyl-L-arginine; Norspermidine; N2-Succinyl-L-ornithine; 1-Pyrroline-2-carboxylate; 5-Guanidino-2-oxopentanoate; (S)-1-Pyrroline-5-carboxylate; Octopine; L-1-Pyrroline-3-hydroxy-5-carboxylate; trans-3-Hydroxy-L-proline; N-Succinyl-L-glutamate; N-Succinyl-L-glutamate 5-semialdehyde; N(omega)-Hydroxyarginine; N4-Acetylaminobutanal; L-4-Hydroxyglutamate semialdehyde; L-Arginine phosphate; (4R)-4-Hydroxy-2-oxoglutarate; L-erythro-4-Hydroxyglutamate; Feruloylputrescine; gamma-L-Glutamylputrescine; gamma-Glutamyl-gamma-aminobutyraldehyde; 4-(L-gamma-Glutamylamino)butanoate; Carboxyspermidine; Carboxynorspermidine; p-Coumaroylputrescine; cis-3-Hydroxy-L-proline; N1-(3-Aminopropyl)agmatine; N1-[(S)-3-amino-3-carboxypropyl]agmatine

This pathway is Arginine and proline metabolism - Ruminococcus albus.
KEGG pathway ral00330
Class: Metabolism > Amino acid metabolism

[Modules complete in this genome]
* Polyamine biosynthesis, arginine => agmatine => putrescine => spermidine (M00133)
* Proline biosynthesis, glutamate => proline (M00015)

[Related pathways]
* Citrate cycle (TCA cycle); Arginine biosynthesis; Alanine, aspartate and glutamate metabolism; Glycine, serine and threonine metabolism; Cysteine and methionine metabolism; beta-Alanine metabolism; D-Amino acid metabolism; Glutathione metabolism; Glyoxylate and dicarboxylate metabolism; Butanoate metabolism; Pantothenate and CoA biosynthesis
